L-valine degradation in Chrysemys picta bellii

Class: Amino-acid degradation. Proteins placed by automatic annotation (unreviewed entries).

Member: 3-hydroxyisobutyrate dehydrogenase (EC 1.1.1.31). Genes: HIBADH (A0A8C3IDU8)
  3-hydroxy-2-methylpropanoate + NAD(+) = 2-methyl-3-oxopropanoate + NADH + H(+) [RHEA:17681]
Member: 3-hydroxyisobutyryl-CoA hydrolase (EC 3.1.2.4). Genes: HIBCH (A0A8C3I691)
  3-hydroxy-2-methylpropanoyl-CoA + H2O = 3-hydroxy-2-methylpropanoate + CoA + H(+) [RHEA:20888]
